Organism: Manihot esculenta
Source: MapMan bin assignment (MapMan store resource 540)

Genes assigned to this bin (4):
LOC110600042, LOC110616803, manes.s012900, LOC110629339

MapMan bin: Protein homeostasis > ubiquitin-proteasome system > ubiquitin-fold protein conjugation > Cullin-based ubiquitylation complexes > CUL3-BTB E3 ubiquitin ligase complexes > BTB/POZ substrate adaptor activities > substate adaptor (BT)
Identifier: 19.2.2.8.2.2.4
Parent bin: Protein homeostasis > ubiquitin-proteasome system > ubiquitin-fold protein conjugation > Cullin-based ubiquitylation complexes > CUL3-BTB E3 ubiquitin ligase complexes > BTB/POZ substrate adaptor activities
